Organism: Aegilops tauschii
Source: MapMan bin assignment (PLAZA 5.0)

Genes assigned to this bin (2):
- AET5Gv20180300
- AET4Gv20464500

MapMan bin: Coenzyme metabolism > lipoic acid biosynthesis > lipoyltransferase
Identifier: 7.15.2
Parent bin: Coenzyme metabolism > lipoic acid biosynthesis
